thiazole biosynthesis III (eukaryotes)

Organism: Cicer arietinum ICC4958
Source: Carietinum_icc4958Cyc enzyme list, placed on PMN pathways by enzyme name (computationally predicted pathway/genome database)

Identifier: PWY-6909
Pathway class: Thiazole Biosynthesis
Part of: superpathway of thiamine diphosphate biosynthesis III (eukaryotes)
Linked pathways: 4-methyl-5-(2-phosphooxyethyl)thiazole -> thiamine diphosphate biosynthesis IV (eukaryotes)
Evidence in the reference record: experimental
References: PMID 8790291, 18652458, 22031445

Summary (from the reference record of this pathway):
General Background Thiamin diphosphate, also known as vitamin B1, is known to play a fundamental role in energy metabolism. It is an essential cofactor for a variety of enzymes such as transketolase, pyruvate dehydrogenase, pyruvate decarboxylase, and α-ketoglutarate dehydrogenase [PMID 15326535]. Its discovery followed from the original early research on the anti-beriberi factor found in rice bran. Beriberi, a neurological disease, was particularly prevalent in Asia, where the refining of rice resulted in the removal of the thiamin-containing husk. Thiamin is synthesized de novo by microorganisms, plants and some lower eukaryotes (e.g. Plasmodium), but not by higher eukaryotes, which must obtain it through their diet. About This Pathway Thiamin phosphate is formed by the coupling of two moieties, the pyrimidine 4-amino-2-methyl-5-(diphosphomethyl)pyrimidine and the thiazole 4-methyl-5-(2-phosphooxyethyl)thiazole, which are produced by two different pathways. This pathway describes the formation of the thiazole moiety in eukaryotes. Genetic studies in Saccharomyces cerevisiae have demonstrated that THI4 is the only gene required for thiamin thiazole formation [PMID 7941734]. The donor of the sulfur incorporated in adenylated thiazole was elusive for a long time. It has been shown that THI4 promotes a very unusual chemical reaction in which it acts as a co-substrate and supplies the sulfur through an iron-dependent transfer from an internal cysteine amino acid residue (Cys-205) to the reaction product. The reaction converts Cys-205 to 2-aminoprop-2-enoate and renders THI4 inactive. Hence, THI4 represents a single-turnover (suicide) enzyme [PMID 22031445]. Insofar THI4 resembles another single-turnover enzyme, i.e. 4-amino-2-methyl-5-phosphomethylpyrimidine synthase (THI5) which is involved in the pyrimidine moiety formation in Saccharomyces cerevisiae (see 4-amino-2-methyl-5-diphosphomethylpyrimidine biosynthesis (yeast)). The protein, overexpressed in Escherichia coli, copurified with its product (adenylated thiazole) and two additional adenylated intermediates that shed light on its complex mechanism [PMID 18652458]. Similarly, in the plant Arabidopsis thaliana the multifunctional protein THI1 is sufficient for thiazole production. While it has been shown that NAD and glycine are substrates for the enzyme, the exact source of sulfur for THI1 is still not known. The THI1 protein localizes to the chloroplasts, suggesting that this part of the pathway occurs in this organelle [PMID 11575719, 18048325, 17174261, 18332905]. However, THI1 can also localize to the mitochondria [PMID 11575719], and the downstream TPK1 and TPK2 enzymes are both cytosolic in Arabidopsis [PMID 17611796], suggesting that intermediates in the vitamin B1 biosynthesis pathway may need to be transported out of organelles for thiamine diphosphate synthesis to be completed.

Steps:
1. glycine + a [protein]-L-cysteine + NAD+ => 2-carboxylate-4-methyl-5-beta-(ethyl adenosine 5-diphosphate) thiazole + nicotinamide + a [protein]-2-aminoprop-2-enoate + 3 H2O + 2 H+ (EC 2.4.2.60; RXNQT-4300)
   enzyme: thiazole synthase (eucaryotic), encoded by Ca_17115, Ca_10475, Ca_10476, Ca_10485, Ca_10495, Ca_10496, Ca_10504, Ca_10510, Ca_10558
2. 2-carboxylate-4-methyl-5-beta-(ethyl adenosine 5-diphosphate) thiazole + H2O => AMP + 4-methyl-5-(2-phosphooxyethyl)thiazole + CO2 + H+ (RXNQT-4301)
   enzyme: 4-methyl-5-(2-phosphonooxyethyl)thiazole synthase, encoded by Ca_17115, Ca_10475, Ca_10476, Ca_10485, Ca_10495, Ca_10496, Ca_10504, Ca_10510, Ca_10558

Genes (9): Ca_17115, Ca_10475, Ca_10476, Ca_10485, Ca_10495, Ca_10496, Ca_10504, Ca_10510, Ca_10558
